superpathway of L-isoleucine biosynthesis I

Organism: Carica papaya
Source: PapayaCyc enzyme list, placed on PMN pathways by enzyme name (computationally predicted pathway/genome database)

Reactions in order:
[L-aspartate biosynthesis]
1. oxaloacetate + L-glutamate <=> L-aspartate + 2-oxoglutarate (EC 2.6.1.1; ASPAMINOTRANS-RXN)
   enzyme: aspartate transaminase, encoded by EVM.TU.SUPERCONTIG_23.88, EVM.TU.SUPERCONTIG_29.56, EVM.TU.SUPERCONTIG_3.261, EVM.TU.SUPERCONTIG_86.22, EVM.TU.SUPERCONTIG_52.159, EVM.TU.SUPERCONTIG_532.4, EVM.TU.SUPERCONTIG_78.75, EVM.TU.SUPERCONTIG_20.227
[L-homoserine biosynthesis]
2. L-aspartate + ATP => L-aspartyl-4-phosphate + ADP (EC 2.7.2.4; ASPARTATEKIN-RXN)
   enzyme: aspartate kinase, encoded by EVM.TU.SUPERCONTIG_21.85, EVM.TU.SUPERCONTIG_70.76
3. L-aspartyl-4-phosphate + NADPH + H+ <=> L-aspartate 4-semialdehyde + phosphate + NADP+ (EC 1.2.1.11; ASPARTATE-SEMIALDEHYDE-DEHYDROGENASE-RXN)
   enzyme: aspartate-semialdehyde dehydrogenase, encoded by EVM.TU.SUPERCONTIG_2.184
4. L-aspartate 4-semialdehyde + NAD(P)H + H+ => L-homoserine + NAD(P)+ (EC 1.1.1.3; HOMOSERDEHYDROG-RXN)
   enzyme: homoserine dehydrogenase, encoded by EVM.TU.SUPERCONTIG_21.85, EVM.TU.SUPERCONTIG_103.70
[L-threonine biosynthesis]
5. L-homoserine + ATP => H+ + O-phospho-L-homoserine + ADP (EC 2.7.1.39; HOMOSERKIN-RXN)
   enzyme: homoserine kinase, encoded by EVM.TU.SUPERCONTIG_60.14
6. O-phospho-L-homoserine + H2O => phosphate + L-threonine (EC 4.2.3.1; THRESYN-RXN)
   enzyme: threonine synthase, encoded by EVM.TU.SUPERCONTIG_25.90, EVM.TU.SUPERCONTIG_28.111
[L-isoleucine biosynthesis I (from threonine)]
7. L-threonine => (Z)-2-aminobutenoate + H2O (RXN-15122)
   enzyme: threonine deaminase, encoded by EVM.TU.SUPERCONTIG_5.116
8. (Z)-2-aminobutenoate => 2-iminobutanoate (RXN-15121; spontaneous)
9. 2-iminobutanoate + H2O => 2-oxobutanoate + ammonium (EC 3.5.99.10; RXN-15123; spontaneous)
   follows step 7
10. H+ + pyruvate + 2-oxobutanoate => (S)-2-aceto-2-hydroxybutanoate + CO2 (EC 2.2.1.6; ACETOOHBUTSYN-RXN)
   no enzyme is linked to this step in the database
   follows step 7
11. H+ + (S)-2-aceto-2-hydroxybutanoate + NADPH => (R)-2,3-dihydroxy-3-methylpentanoate + NADP+ (EC 1.1.1.86; ACETOOHBUTREDUCTOISOM-RXN)
   no enzyme is linked to this step in the database
12. (R)-2,3-dihydroxy-3-methylpentanoate => (3S)-3-methyl-2-oxopentanoate + H2O (EC 4.2.1.9; DIHYDROXYMETVALDEHYDRAT-RXN)
   no enzyme is linked to this step in the database
13. L-glutamate + (3S)-3-methyl-2-oxopentanoate => L-isoleucine + 2-oxoglutarate (EC 2.6.1.42; BRANCHED-CHAINAMINOTRANSFERILEU-RXN)
   no enzyme is linked to this step in the database

Genes (16): EVM.TU.SUPERCONTIG_23.88, EVM.TU.SUPERCONTIG_29.56, EVM.TU.SUPERCONTIG_3.261, EVM.TU.SUPERCONTIG_86.22, EVM.TU.SUPERCONTIG_52.159, EVM.TU.SUPERCONTIG_532.4, EVM.TU.SUPERCONTIG_78.75, EVM.TU.SUPERCONTIG_20.227, EVM.TU.SUPERCONTIG_21.85, EVM.TU.SUPERCONTIG_70.76, EVM.TU.SUPERCONTIG_2.184, EVM.TU.SUPERCONTIG_103.70, EVM.TU.SUPERCONTIG_60.14, EVM.TU.SUPERCONTIG_25.90, EVM.TU.SUPERCONTIG_28.111, EVM.TU.SUPERCONTIG_5.116

Identifier: PWY-3001
Pathway class: L-isoleucine Biosynthesis
Sub-pathways: L-isoleucine biosynthesis I (from threonine); L-threonine biosynthesis; L-homoserine biosynthesis; L-aspartate biosynthesis
Linked pathways: oxaloacetate -> TCA cycle I (prokaryotic)
Evidence in the reference record: computational

Summary (from the reference record of this pathway):
In AraCyc: This pathway has been computationally predicted to exist in Arabidopsis thaliana and has been filtered through a preliminary screen of human curation, during which it was assessed, based on various cues found in the literature (e.g.: chemical compounds found in Arabidopsis; mention of pathway/reactions), that the pathway might be relevant in Arabidopsis. Nevertheless, its existence in Arabidopsis requires to be experimentally ascertained. Further curation will ensue to confirm the first pass of validation.
